Biotin metabolism - Thermus aquaticus
KEGG pathway taq00780
Organism: Thermus aquaticus (Prokaryotes > Bacteria > Deinococcota > Thermus)
Projected from a reference pathway through KEGG orthologs, so not all of it need apply to this organism.
Class: Metabolism > Metabolism of cofactors and vitamins

Biotin (vitamin H or vitamin B7) is the essential cofactor of biotin-dependent carboxylases, such as pyruvate carboxylase and acetyl-CoA carboxylase. Mammals cannot synthesize biotin, while in bacteria, fungi, and plants it is synthesized from pimelate thioester through different pathways. In E. coli and many organisms, pimelate thioester is derived from malonyl-ACP. The pathway starts with the methylation to malonyl-ACP methyl ester, followed by the fatty acid chain elongation cycle to form pimeloyl-ACP methyl ester, which is then demethylated to form pimeloyl-ACP. Pimeloyl-ACP is converted to biotin through the final four steps in the biotin bicyclic ring assembly, which are conserved among biotin-producing organisms. In B. subtilis, biotin is derived from pimeloyl-ACP formed by oxidative cleavage of long-chain acyl-ACPs. Some bacteria synthesize biotin from pimeloyl-CoA derived from pimelate. Biotin is covalently attached to biotin-dependent carboxylase by biotin protein ligase, also known as holocarboxylase synthase in mammals, to form an active holocarboxylase. After degradation of the biotinylated carboxylase into biocytin, it is further degraded by biotinidase to release free biotin, which is recycled in holocarboxylase synthesis. Biotin is catabolized by beta-oxidation of the valeric acid side chain or oxidation of sulfur in the heterocyclic ring.

## Pimeloyl-ACP biosynthesis, BioC-BioH pathway, malonyl-ACP => pimeloyl-ACP (module M00572, partly present)
1) Malonyl-[acyl-carrier protein] => Malonyl-[acp] methyl ester. Reaction R09543. No gene is listed for this step.
2) Malonyl-[acp] methyl ester => 3-Ketoglutaryl-[acp] methyl ester. Malonyl-[acp] methyl ester + Malonyl-[acyl-carrier protein] <=> 3-Ketoglutaryl-[acp] methyl ester + CO2 + Acyl-carrier protein (R10115, EC 2.3.1.179). Catalysed by 3-oxoacyl-[acyl-carrier-protein] synthase II: TO73_1551.
3) 3-Ketoglutaryl-[acp] methyl ester => 3-Hydroxyglutaryl-[acp] methyl ester. 3-Ketoglutaryl-[acp] methyl ester + NADPH + H+ <=> 3-Hydroxyglutaryl-[acp] methyl ester + NADP+ (R10116, EC 1.1.1.100). Catalysed by 3-oxoacyl-[acyl-carrier protein] reductase: TO73_0662, TO73_0971, TO73_1934.
4) 3-Hydroxyglutaryl-[acp] methyl ester => Enoylglutaryl-[acp] methyl ester. 3-Hydroxyglutaryl-[acp] methyl ester <=> Enoylglutaryl-[acp] methyl ester + H2O (R10117, EC 4.2.1.59). Catalysed by 3-hydroxyacyl-[acyl-carrier-protein] dehydratase: TO73_0321.
5) Enoylglutaryl-[acp] methyl ester => Glutaryl-[acp] methyl ester. Enoylglutaryl-[acp] methyl ester + NADPH + H+ <=> Glutaryl-[acp] methyl ester + NADP+ (R10118, EC 1.3.1.10). Catalysed by enoyl-[acyl-carrier protein] reductase I: TO73_2327.
6) Glutaryl-[acp] methyl ester => 3-Ketopimeloyl-[acp] methyl ester. Glutaryl-[acp] methyl ester + Malonyl-[acyl-carrier protein] <=> 3-Ketopimeloyl-[acp] methyl ester + CO2 + Acyl-carrier protein (R10119, EC 2.3.1.179). Catalysed by 3-oxoacyl-[acyl-carrier-protein] synthase II: TO73_1551.
7) 3-Ketopimeloyl-[acp] methyl ester => 3-Hydroxypimeloyl-[acp] methyl ester. 3-Ketopimeloyl-[acp] methyl ester + NADPH + H+ <=> 3-Hydroxypimeloyl-[acp] methyl ester + NADP+ (R10120, EC 1.1.1.100). Catalysed by 3-oxoacyl-[acyl-carrier protein] reductase: TO73_0662, TO73_0971, TO73_1934.
8) 3-Hydroxypimeloyl-[acp] methyl ester => Enoylpimeloyl-[acp] methyl ester. 3-Hydroxypimeloyl-[acp] methyl ester <=> Enoylpimeloyl-[acp] methyl ester + H2O (R10121, EC 4.2.1.59). Catalysed by 3-hydroxyacyl-[acyl-carrier-protein] dehydratase: TO73_0321.
9) Enoylpimeloyl-[acp] methyl ester => Pimeloyl-[acyl-carrier protein] methyl ester. Enoylpimeloyl-[acp] methyl ester + NADPH + H+ <=> Pimeloyl-[acyl-carrier protein] methyl ester + NADP+ (R10122, EC 1.3.1.10). Catalysed by enoyl-[acyl-carrier protein] reductase I: TO73_2327.
10) Pimeloyl-[acyl-carrier protein] methyl ester => Pimeloyl-[acyl-carrier protein]. Reaction R09725. No gene is listed for this step.

## Further reactions
  Biotin => Biotinyl-5'-AMP. ATP + Biotin <=> Diphosphate + Biotinyl-5'-AMP (R01074, EC 6.3.4.15). Catalysed by BirA family transcriptional regulator, biotin operon repressor / biotin---[acetyl-CoA-carboxylase] ligase: TO73_0143.
  Biotinyl-5'-AMP => Holo-[carboxylase]. Biotinyl-5'-AMP + Apo-[carboxylase] <=> AMP + Holo-[carboxylase] (R05145, EC 6.3.4.15). Catalysed by BirA family transcriptional regulator, biotin operon repressor / biotin---[acetyl-CoA-carboxylase] ligase: TO73_0143.
